AGORA2 Escherichia coli IMT2125: Glyoxylate and dicarboxylate metabolism
Organism: Escherichia coli IMT2125
17 reactions and 25 genes.

- Formate + Nicotinamide adenine dinucleotide -> Carbon dioxide + Nicotinamide adenine dinucleotide - reduced in the cytosol. Formate Dehydrogenase (EC 1.2.1.2), encoded by BN17_RS14350 or (BN17_RS22155 or BN17_RS22150) or BN17_RS14355 or BN17_RS14225 or BN17_RS23495 or BN17_RS02625 or BN17_RS02620 or BN17_RS02615.
- glycolaldehyde + Water + Nicotinamide adenine dinucleotide <-> glycolate + 2 proton + Nicotinamide adenine dinucleotide - reduced in the cytosol. Glycolaldehyde dehydrogenase (EC 1.2.1.21), encoded by BN17_RS14615.
- glycolate + O2 -> glyoxylate + Hydrogen peroxide in the cytosol. Glycolate oxidase (EC 1.1.3.15), encoded by BN17_RS06975 and unknown gene.
- 2 glyoxylate + proton -> 2-Hydroxy-3-oxopropanoate + Carbon dioxide in the cytosol. glyoxalate carboligase (EC 4.1.1.47), encoded by BN17_RS18925.
- 3-hydroxypyruvate <-> 2-Hydroxy-3-oxopropanoate in the cytosol. hydroxypyruvate isomerase (EC 5.3.1.22), encoded by BN17_RS08220 or BN17_RS18920.
- 2-Hydroxy-3-oxopropanoate + proton + Nicotinamide adenine dinucleotide - reduced -> D-glycerate + Nicotinamide adenine dinucleotide in the cytosol. tartronate semialdehyde reductase irreversible, encoded by BN17_RS18915 or BN17_RS06210.
- 2-Hydroxy-3-oxopropanoate + proton + Nicotinamide adenine dinucleotide phosphate - reduced <-> D-glycerate + Nicotinamide adenine dinucleotide phosphate in the cytosol. tartronate semialdehyde reductase, NADP (EC 1.1.1.60), encoded by BN17_RS18915 or BN17_RS06210.
- Coenzyme A + proton + L-malate <-> Acetyl-CoA + glyoxylate + Water in the cytosol. Glyoxylate synthase, reversible (EC 2.3.3.9), encoded by 562.1188.3182_45.peg or 562.1188.4270_44.peg.
- glycolate + Ubiquinone-8 -> glyoxylate + Ubiquinol-8 in the cytosol. Glycolate oxidase (EC 1.1.3.15), encoded by BN17_RS23040 and BN17_RS06975 and BN17_RS23045.
- glycolate + Menaquinone 8 -> glyoxylate + Menaquinol 8 in the cytosol. Glycolate oxidase (EC 1.1.3.15), encoded by BN17_RS06975 and BN17_RS23040 and BN17_RS23045.
- 2-Demethylmenaquinone 8 + glycolate -> 2-Demethylmenaquinol 8 + glyoxylate in the cytosol. Glycolate oxidase (EC 1.1.3.15), encoded by BN17_RS23045 and BN17_RS23040 and BN17_RS06975.
- proton + (S)-lactaldehyde + Nicotinamide adenine dinucleotide - reduced <-> (S)-propane-1,2-diol + Nicotinamide adenine dinucleotide in the cytosol. lacaldehyde reductase (S-propane-1,2-diol forming) (EC 1.1.1.77), encoded by BN17_RS07910.
- 2-phosphonatoglycolate(3-) + Water -> glycolate + hydrogenphosphate in the cytosol. Phosphoglycolate Phosphatase (EC 3.1.3.18), encoded by BN17_RS05015.
- proton + L-tartrate -> Carbon dioxide + D-glycerate in the cytosol. (R,R)-tartrate carboxy-lyase (D-glycerate-forming), irreversible, encoded by BN17_RS12880 and BN17_RS12880.
- L-tartrate -> Water + Oxaloacetate in the cytosol. L(+)-tartrate dehydratase (EC 4.2.1.32), encoded by BN17_RS06520 or BN17_RS06525.
- Nicotinamide adenine dinucleotide + L-tartrate <-> proton + Nicotinamide adenine dinucleotide - reduced + Oxaloglycolate in the cytosol. tartrate dehydrogenase (EC 1.1.1.93), encoded by BN17_RS12880 and BN17_RS12880.
- Nicotinamide adenine dinucleotide + meso-Tartrate <-> proton + Nicotinamide adenine dinucleotide - reduced + Oxaloglycolate in the cytosol. meso-Tartaric acid:NAD+ oxidoreductase (EC 1.1.1.93), encoded by BN17_RS12880 and BN17_RS12880.

Genes: BN17_RS14350, BN17_RS22155, BN17_RS22150, BN17_RS14355, BN17_RS14225, BN17_RS23495, BN17_RS02625, BN17_RS02620, BN17_RS02615, BN17_RS14615, BN17_RS18925, 562.1188.3182_45.peg, 562.1188.4270_44.peg, BN17_RS06975, BN17_RS23040, BN17_RS23045, BN17_RS08220, BN17_RS18920, BN17_RS07910, BN17_RS05015, BN17_RS12880, BN17_RS06520, BN17_RS06525, BN17_RS18915, BN17_RS06210